Protein translocation > chloroplast > thylakoid membrane Tat translocation system
Hordeum vulgare, MapMan bin assignment (PLAZA 5.0)

Identifier: 23.1.6
Parent bin: Protein translocation > chloroplast
Child terms with annotated genes: Protein translocation > chloroplast > thylakoid membrane Tat translocation system > component cpTatC (1); Protein translocation > chloroplast > thylakoid membrane Tat translocation system > component Tha4 (1); Protein translocation > chloroplast > thylakoid membrane Tat translocation system > component HCF106 (1)

Protein translocation > chloroplast > thylakoid membrane Tat translocation system > component cpTatC (1):
- Horvu_MOREX_3H01G272200

Protein translocation > chloroplast > thylakoid membrane Tat translocation system > component Tha4 (1):
- Horvu_MOREX_5H01G552400

Protein translocation > chloroplast > thylakoid membrane Tat translocation system > component HCF106 (1):
- Horvu_MOREX_7H01G469100
